Tricarboxylic acid cycle in Glomus cerebriforme

Class: Carbohydrate metabolism. Proteins placed by automatic annotation (unreviewed entries).

Sub-pathway: succinate from succinyl-CoA (ligase route)
Step 1 of 1: succinate--CoA ligase (ADP-forming) (EC 6.2.1.5). Genes: C1645_796913 (A0A397T9J5)
  succinate + ATP + CoA = succinyl-CoA + ADP + phosphate [RHEA:17661]

Sub-pathway: fumarate from succinate (eukaryal route)
Step 1 of 1: succinate dehydrogenase (EC 1.3.5.1). Genes: C1645_465519 (A0A397SKN1), C1645_778570 (A0A397SLG9)
  a quinone + succinate = fumarate + a quinol [RHEA:40523]

Not placed at a step:
Other members. Genes: C1645_776271 (A0A397SSM9), C1645_847513 (A0A397SZK3)
